A KEGG organism pathway
Organism: Mameliella alba (Prokaryotes > Bacteria > Alphaproteobacteria > Mameliella)
Derived from the reference map by orthology, which does not show that the pathway is active here.

Interactions and regulation (reference wiring, genes placed by orthology):
- Key: -> activation, -| inhibition, => induced expression, =| repressed expression, --- binding, -+- dissociation, ..> indirect effect, -/- lost interaction, ... state change.
- KU6B_03040 [ptsH] -> KU6B_03030 [manXa] (phosphorylation)
- KU6B_03030 [manXa] is linked to D-Mannose 6-phosphate (relation type not given)
- D-Mannose is linked to KU6B_03030 [manXa] (relation type not given)
- Nitrogen is linked to ptsN (relation type not given)

Genes:
- KU6B_03040: HPr kinase [K02784]
- KU6B_03030: PTS fructose transporter subunit IIA [K02793; EC 2.7.1.191]
- ptsN (KU6B_52310): PTS lactose transporter subunit IIC [K02806; EC 2.7.1.-]
- ptsI (KU6B_38600): phosphoenolpyruvate--protein phosphotransferase [K08484; EC 2.7.3.9]

Name of this pathway: Phosphotransferase system (PTS) - Mameliella alba
KEGG pathway malu02060
Class: Environmental Information Processing > Membrane transport

The phosphoenolpyruvate (PEP)-dependent phosphotransferase system (PTS) is a major mechanism used by bacteria for uptake of carbohydrates, particularly hexoses, hexitols, and disaccharides, where the source of energy is from PEP. The PTS consists of two general components, enzyme I (EI) and histidine phosphocarrier protein (HPr), and of membrane-bound sugar specific permeases (enzymes II). Each enzyme II (EII) complex consists of one or two hydrophobic integral membrane domains (domains C and D) and two hydrophilic domains (domains A and B). EII complexes may exist as distinct proteins or as a single multidomain protein. The PTS catalyzes the uptake of carbohydrates and their conversion into their respective phosphoesters during transport. There are four successive phosphoryl transfers in the PTS. Initial autophosphorylation of EI, using PEP as a substrate, is followed by transfer of the phosphoryl group from EI to HPr. EIIA catalyzes the self-phosphoryl transfer from HPr after which the phosphoryl group is transferred to histidine or cysteine residues of EIIB. The sugar is transported through the membrane-bound EIIC and is phosphorylated by the appropriate sugar-specific EIIB.
